MapMan bin: DNA damage response > photoreactivation > class II photolyase (PHR1)
Species: Triticum aestivum
Database: MapMan bin assignment (PLAZA 5.0)
Identifier: 14.9.2
Parent bin: DNA damage response > photoreactivation

Genes assigned to this bin (3):
- LOC123152227 (deoxyribodipyrimidine photo-lyase-like)
- LOC123158043 (deoxyribodipyrimidine photo-lyase)
- LOC123167491 (deoxyribodipyrimidine photo-lyase)
